L-leucine biosynthesis in Hyphomonas neptunium ATCC 15444

Class: Amino-acid biosynthesis. Proteins placed by automatic annotation (unreviewed entries).

Sub-pathway: L-leucine from 3-methyl-2-oxobutanoate
Step 1 of 4: 2-isopropylmalate synthase (EC 2.3.3.13). Genes: leuA (HNE_0440, Q0C523)
  3-methyl-2-oxobutanoate + acetyl-CoA + H2O = (2S)-2-isopropylmalate + CoA + H(+) [RHEA:21524]
Step 2 of 4: 3-isopropylmalate dehydratase (EC 4.2.1.33). Genes: leuC (HNE_1477, Q0C252), leuD (HNE_1476, Q0C253), leuD (HNE_1078, Q0C394), leuD (HNE_0052, Q0C657), leuC (HNE_0047, Q0C662)
  (2R,3S)-3-isopropylmalate = (2S)-2-isopropylmalate [RHEA:32287]
Step 3 of 4: 3-isopropylmalate dehydrogenase (EC 1.1.1.85). Genes: leuB (HNE_0056, Q0C653)
  (2R,3S)-3-isopropylmalate + NAD(+) = 4-methyl-2-oxopentanoate + CO2 + NADH [RHEA:32271]
Step 4 of 4: branched-chain-amino-acid transaminase (EC 2.6.1.42). Genes: ilvE (HNE_3091, Q0BXM6)
  L-leucine + 2-oxoglutarate = 4-methyl-2-oxopentanoate + L-glutamate [RHEA:18321]
  L-isoleucine + 2-oxoglutarate = (S)-3-methyl-2-oxopentanoate + L-glutamate [RHEA:24801]
  L-valine + 2-oxoglutarate = 3-methyl-2-oxobutanoate + L-glutamate [RHEA:24813]
